One subsystem of Path2Models BMID000000141997, a genome-scale metabolic model of Cryptococcus neoformans var. neoformans serotype D (strain B-3501A): 5 reactions and 7 genes.
The model assigns no subsystems; reactions are grouped by the KEGG pathway of their KEGG reaction, so a group may be only a fragment of its pathway. Arrows are two-way because the pipeline did not curate directions.

1. L-tyrosine:2-oxoglutarate aminotransferase, EC 2.6.1.1, 2.6.1.5, 2.6.1.57, 2.6.1.9
   2-oxoglutarate + L-tyrosine zwitterion <=> 3-(4-hydroxyphenyl)pyruvate + L-glutamate  (intracellular)
   Genes: CNBB2510 or CNBF0280 or CNBM0840 or CNBB2670

2. L-Tyrosine:oxygen oxidoreductase (deaminating), EC 1.4.3.2
   H(+) + H2O + dioxygen + L-tyrosine zwitterion <=> H(+) + NH4(+) + 3-(4-hydroxyphenyl)pyruvate + hydrogen peroxide  (intracellular)
   Genes: CNBB2510 or CNBB2670 or CNBF0280 or CNBM0840

3. 4-(2-Aminoethyl)-1,2-benzenediol:oxygen oxidoreductase(deaminating)(flavin-containing), EC 1.4.3.21, 1.4.3.4, 1.4.3.6, 1.4.9.2
   H2O + dopamine + dioxygen <=> 3,4-dihydroxyphenylacetaldehyde + NH4(+) + hydrogen peroxide  (intracellular)
   Genes: CNBI0930 or CNBG3680

4. 3,4-Dihydroxy-L-phenylalanine carboxy-lyase, EC 4.1.1.25, 4.1.1.28
   H(+) + L-dopa zwitterion <=> CO(2) + dopamine  (intracellular)
   Genes: CNBD5350

5. L-tyrosine carboxy-lyase (tyramine-forming), EC 4.1.1.25, 4.1.1.28
   H(+) + L-tyrosine zwitterion <=> CO(2) + tyramine  (intracellular)
   Genes: CNBD5350

Subsystem: Isoquinoline alkaloid biosynthesis